ADP-L-glycero-beta-D-manno-heptose biosynthesis in Paraburkholderia rhizosphaerae

Class: Nucleotide-sugar biosynthesis. Proteins placed by automatic annotation (unreviewed entries).

Sub-pathway: ADP-L-glycero-beta-D-manno-heptose from D-glycero-beta-D-manno-heptose 7-phosphate
Step 4 of 4: ADP-glyceromanno-heptose 6-epimerase (EC 5.1.3.20). Genes: hldD (BX592_1138, A0A4R8LM17)
  ADP-D-glycero-beta-D-manno-heptose = ADP-L-glycero-beta-D-manno-heptose [RHEA:17577]
